Complex: Predicted complex ATXN7L1-ATXN7L2-ATXN7L3-ATXN7L3B and others
Organism: Homo sapiens
Complex Portal accession: CPX-19525

Components:
1. USP27X (Ubiquitin carboxyl-terminal hydrolase 27, UniProt A6NNY8)
2. ATXN7L3 (Ataxin-7-like protein 3, UniProt Q14CW9)
3. ATXN7L2 (Ataxin-7-like protein 2, UniProt Q5T6C5)
4. USP51 (Ubiquitin carboxyl-terminal hydrolase 51, UniProt Q70EK9)
5. ATXN7L3B (Ataxin-7-like protein 3B, UniProt Q96GX2)
6. ENY2 (Transcription and mRNA export factor ENY2, UniProt Q9NPA8)
7. ATXN7L1 (Ataxin-7-like protein 1, UniProt Q9ULK2)
8. USP22 (Ubiquitin carboxyl-terminal hydrolase 22, UniProt Q9UPT9)

hu.MAP: huMAP3_07996.1
Evidence: machine learning method evidence used in automatic assertion (ECO:0008004)